# Flagellar assembly - Streptococcus iniae ISNO
KEGG pathway sio02040
Organism: Streptococcus iniae ISNO (Prokaryotes > Bacteria > Bacilli > Streptococcus)
The steps and any description are KEGG's general ones. This genome's genes are matched to them by orthology.
Class: Cellular Processes > Cell motility

Genes:
DW64_04120: amino acid ABC transporter substrate-binding protein [K02424]
DW64_07555: amino acid ABC transporter substrate-binding protein [K02424]
DW64_05740: RNA polymerase sigma factor RpoD [K03086]
